Pathway: Fatty acid degradation - Sardina pilchardus (sardine)
KEGG pathway spil00071
Organism: Sardina pilchardus (sardine) (Eukaryotes > Animals > Fishes > other Teleostei)
Projected from a reference pathway through KEGG orthologs, so not all of it need apply to this organism.
Class: Metabolism > Lipid metabolism

beta-Oxidation (module M00087, complete in this genome):
1) Palmitoyl-CoA => trans-Hexadec-2-enoyl-CoA. Palmitoyl-CoA + FAD <=> trans-Hexadec-2-enoyl-CoA + FADH2 (R01279, EC 1.3.3.6, 1.3.8.7, 1.3.8.8, 1.3.8.9). Catalysed by acyl-CoA oxidase: acox3 (134059382), acox1 (134093045); acyl-CoA dehydrogenase: acadm (134064381); long-chain-acyl-CoA dehydrogenase: acadl (134061852); very long chain acyl-CoA dehydrogenase: acadvl (134059401).
2) trans-Hexadec-2-enoyl-CoA <=> (S)-3-Hydroxyhexadecanoyl-CoA. (S)-3-Hydroxyhexadecanoyl-CoA <=> trans-Hexadec-2-enoyl-CoA + H2O (R04738, EC 4.2.1.17). Catalysed by enoyl-CoA hydratase: echs1 (134063802); enoyl-CoA hydratase / 3-hydroxyacyl-CoA dehydrogenase / 3,2-trans-enoyl-CoA isomerase: ehhadh (134078619); enoyl-CoA hydratase / long-chain 3-hydroxyacyl-CoA dehydrogenase: hadhab (134067280), hadhaa (134098518).
3) (S)-3-Hydroxyhexadecanoyl-CoA <=> 3-Oxopalmitoyl-CoA. (S)-3-Hydroxyhexadecanoyl-CoA + NAD+ <=> 3-Oxopalmitoyl-CoA + NADH + H+ (R04737, EC 1.1.1.211, 1.1.1.35). Catalysed by 3-hydroxyacyl-CoA dehydrogenase: hadh (134075178); enoyl-CoA hydratase / 3-hydroxyacyl-CoA dehydrogenase / 3,2-trans-enoyl-CoA isomerase: ehhadh; enoyl-CoA hydratase / long-chain 3-hydroxyacyl-CoA dehydrogenase: hadhab, hadhaa.
4) 3-Oxopalmitoyl-CoA <=> Tetradecanoyl-CoA + Acetyl-CoA. Tetradecanoyl-CoA + Acetyl-CoA <=> CoA + 3-Oxopalmitoyl-CoA (R03991, EC 2.3.1.16). Catalysed by acetyl-CoA acyltransferase 2: acaa2 (134088750); acetyl-CoA acyltransferase: hadhb (134098519); acetyl-CoA acyltransferase 1: acaa1 (134066611).
5) Tetradecanoyl-CoA => trans-Tetradec-2-enoyl-CoA. Tetradecanoyl-CoA + FAD <=> trans-Tetradec-2-enoyl-CoA + FADH2 (R03990, EC 1.3.3.6, 1.3.8.7, 1.3.8.8, 1.3.8.9). Catalysed by acyl-CoA oxidase: acox3, acox1; acyl-CoA dehydrogenase: acadm; long-chain-acyl-CoA dehydrogenase: acadl; very long chain acyl-CoA dehydrogenase: acadvl.
6) trans-Tetradec-2-enoyl-CoA <=> (S)-3-Hydroxytetradecanoyl-CoA. (S)-3-Hydroxytetradecanoyl-CoA <=> trans-Tetradec-2-enoyl-CoA + H2O (R04740, EC 4.2.1.17). Catalysed by enoyl-CoA hydratase: echs1; enoyl-CoA hydratase / 3-hydroxyacyl-CoA dehydrogenase / 3,2-trans-enoyl-CoA isomerase: ehhadh; enoyl-CoA hydratase / long-chain 3-hydroxyacyl-CoA dehydrogenase: hadhab, hadhaa.
7) (S)-3-Hydroxytetradecanoyl-CoA <=> 3-Oxotetradecanoyl-CoA. (S)-3-Hydroxytetradecanoyl-CoA + NAD+ <=> 3-Oxotetradecanoyl-CoA + NADH (R04739, EC 1.1.1.211, 1.1.1.35). Catalysed by 3-hydroxyacyl-CoA dehydrogenase: hadh; enoyl-CoA hydratase / 3-hydroxyacyl-CoA dehydrogenase / 3,2-trans-enoyl-CoA isomerase: ehhadh; enoyl-CoA hydratase / long-chain 3-hydroxyacyl-CoA dehydrogenase: hadhab, hadhaa.
8) 3-Oxotetradecanoyl-CoA <=> Lauroyl-CoA + Acetyl-CoA. Lauroyl-CoA + Acetyl-CoA <=> CoA + 3-Oxotetradecanoyl-CoA (R03858, EC 2.3.1.16). Catalysed by acetyl-CoA acyltransferase 2: acaa2; acetyl-CoA acyltransferase: hadhb; acetyl-CoA acyltransferase 1: acaa1.
9) Lauroyl-CoA => 2-trans-Dodecenoyl-CoA. Lauroyl-CoA + FAD <=> 2-trans-Dodecenoyl-CoA + FADH2 (R03857, EC 1.3.3.6, 1.3.8.7, 1.3.8.8). Catalysed by acyl-CoA oxidase: acox3, acox1; acyl-CoA dehydrogenase: acadm; long-chain-acyl-CoA dehydrogenase: acadl.
10) 2-trans-Dodecenoyl-CoA <=> (S)-3-Hydroxydodecanoyl-CoA. (S)-3-Hydroxydodecanoyl-CoA <=> 2-trans-Dodecenoyl-CoA + H2O (R04170, EC 4.2.1.17). Catalysed by enoyl-CoA hydratase: echs1; enoyl-CoA hydratase / 3-hydroxyacyl-CoA dehydrogenase / 3,2-trans-enoyl-CoA isomerase: ehhadh; enoyl-CoA hydratase / long-chain 3-hydroxyacyl-CoA dehydrogenase: hadhab, hadhaa.
11) (S)-3-Hydroxydodecanoyl-CoA <=> 3-Oxododecanoyl-CoA. (S)-3-Hydroxydodecanoyl-CoA + NAD+ <=> 3-Oxododecanoyl-CoA + NADH + H+ (R04741, EC 1.1.1.211, 1.1.1.35). Catalysed by 3-hydroxyacyl-CoA dehydrogenase: hadh; enoyl-CoA hydratase / 3-hydroxyacyl-CoA dehydrogenase / 3,2-trans-enoyl-CoA isomerase: ehhadh; enoyl-CoA hydratase / long-chain 3-hydroxyacyl-CoA dehydrogenase: hadhab, hadhaa.
12) 3-Oxododecanoyl-CoA <=> Decanoyl-CoA + Acetyl-CoA. Decanoyl-CoA + Acetyl-CoA <=> CoA + 3-Oxododecanoyl-CoA (R04742, EC 2.3.1.16). Catalysed by acetyl-CoA acyltransferase 2: acaa2; acetyl-CoA acyltransferase: hadhb; acetyl-CoA acyltransferase 1: acaa1.
13) Decanoyl-CoA => trans-Dec-2-enoyl-CoA. Decanoyl-CoA + FAD <=> trans-Dec-2-enoyl-CoA + FADH2 (R04754, EC 1.3.3.6, 1.3.8.7, 1.3.8.8). Catalysed by acyl-CoA oxidase: acox3, acox1; acyl-CoA dehydrogenase: acadm; long-chain-acyl-CoA dehydrogenase: acadl.
14) trans-Dec-2-enoyl-CoA <=> (S)-Hydroxydecanoyl-CoA. (S)-Hydroxydecanoyl-CoA <=> trans-Dec-2-enoyl-CoA + H2O (R04744, EC 4.2.1.17). Catalysed by enoyl-CoA hydratase: echs1; enoyl-CoA hydratase / 3-hydroxyacyl-CoA dehydrogenase / 3,2-trans-enoyl-CoA isomerase: ehhadh; enoyl-CoA hydratase / long-chain 3-hydroxyacyl-CoA dehydrogenase: hadhab, hadhaa.
15) (S)-Hydroxydecanoyl-CoA <=> 3-Oxodecanoyl-CoA. (S)-Hydroxydecanoyl-CoA + NAD+ <=> 3-Oxodecanoyl-CoA + NADH + H+ (R04743, EC 1.1.1.211, 1.1.1.35). Catalysed by 3-hydroxyacyl-CoA dehydrogenase: hadh; enoyl-CoA hydratase / 3-hydroxyacyl-CoA dehydrogenase / 3,2-trans-enoyl-CoA isomerase: ehhadh; enoyl-CoA hydratase / long-chain 3-hydroxyacyl-CoA dehydrogenase: hadhab, hadhaa.
16) 3-Oxodecanoyl-CoA <=> Octanoyl-CoA + Acetyl-CoA. Octanoyl-CoA + Acetyl-CoA <=> CoA + 3-Oxodecanoyl-CoA (R03778, EC 2.3.1.16). Catalysed by acetyl-CoA acyltransferase 2: acaa2; acetyl-CoA acyltransferase: hadhb; acetyl-CoA acyltransferase 1: acaa1.
17) Octanoyl-CoA => trans-Oct-2-enoyl-CoA. Octanoyl-CoA + FAD <=> trans-Oct-2-enoyl-CoA + FADH2 (R03777, EC 1.3.3.6, 1.3.8.7, 1.3.8.8). Catalysed by acyl-CoA oxidase: acox3, acox1; acyl-CoA dehydrogenase: acadm; long-chain-acyl-CoA dehydrogenase: acadl.
18) trans-Oct-2-enoyl-CoA <=> (S)-3-Hydroxyoctanoyl-CoA. (S)-3-Hydroxyoctanoyl-CoA <=> trans-Oct-2-enoyl-CoA + H2O (R04746, EC 4.2.1.17). Catalysed by enoyl-CoA hydratase: echs1; enoyl-CoA hydratase / 3-hydroxyacyl-CoA dehydrogenase / 3,2-trans-enoyl-CoA isomerase: ehhadh; enoyl-CoA hydratase / long-chain 3-hydroxyacyl-CoA dehydrogenase: hadhab, hadhaa.
19) (S)-3-Hydroxyoctanoyl-CoA <=> 3-Oxooctanoyl-CoA. (S)-3-Hydroxyoctanoyl-CoA + NAD+ <=> 3-Oxooctanoyl-CoA + NADH + H+ (R04745, EC 1.1.1.211, 1.1.1.35). Catalysed by 3-hydroxyacyl-CoA dehydrogenase: hadh; enoyl-CoA hydratase / 3-hydroxyacyl-CoA dehydrogenase / 3,2-trans-enoyl-CoA isomerase: ehhadh; enoyl-CoA hydratase / long-chain 3-hydroxyacyl-CoA dehydrogenase: hadhab, hadhaa.
20) 3-Oxooctanoyl-CoA <=> Hexanoyl-CoA + Acetyl-CoA. Hexanoyl-CoA + Acetyl-CoA <=> CoA + 3-Oxooctanoyl-CoA (R04747, EC 2.3.1.16). Catalysed by acetyl-CoA acyltransferase 2: acaa2; acetyl-CoA acyltransferase: hadhb; acetyl-CoA acyltransferase 1: acaa1.
21) Hexanoyl-CoA => trans-Hex-2-enoyl-CoA. Hexanoyl-CoA + FAD <=> trans-Hex-2-enoyl-CoA + FADH2 (R04751, EC 1.3.3.6, 1.3.8.1, 1.3.8.5, 1.3.8.7, 1.3.8.8). Catalysed by acyl-CoA oxidase: acox3, acox1; butyryl-CoA dehydrogenase: acads (134100482); acyl-CoA dehydrogenase: acadm; long-chain-acyl-CoA dehydrogenase: acadl; short-chain 2-methylacyl-CoA dehydrogenase: acadsb (134069943).
22) trans-Hex-2-enoyl-CoA <=> (S)-Hydroxyhexanoyl-CoA. (S)-Hydroxyhexanoyl-CoA <=> trans-Hex-2-enoyl-CoA + H2O (R04749, EC 4.2.1.17). Catalysed by enoyl-CoA hydratase: echs1; enoyl-CoA hydratase / 3-hydroxyacyl-CoA dehydrogenase / 3,2-trans-enoyl-CoA isomerase: ehhadh; enoyl-CoA hydratase / long-chain 3-hydroxyacyl-CoA dehydrogenase: hadhab, hadhaa.
23) (S)-Hydroxyhexanoyl-CoA <=> 3-Oxohexanoyl-CoA. (S)-Hydroxyhexanoyl-CoA + NAD+ <=> 3-Oxohexanoyl-CoA + NADH + H+ (R04748, EC 1.1.1.211, 1.1.1.35). Catalysed by 3-hydroxyacyl-CoA dehydrogenase: hadh; enoyl-CoA hydratase / 3-hydroxyacyl-CoA dehydrogenase / 3,2-trans-enoyl-CoA isomerase: ehhadh; enoyl-CoA hydratase / long-chain 3-hydroxyacyl-CoA dehydrogenase: hadhab, hadhaa.
24) 3-Oxohexanoyl-CoA <=> Butanoyl-CoA + Acetyl-CoA. Acetyl-CoA + Butanoyl-CoA <=> CoA + 3-Oxohexanoyl-CoA (R01177, EC 2.3.1.16, 2.3.1.9). Catalysed by acetyl-CoA C-acetyltransferase: acat1 (134080161), acat2 (134097932); acetyl-CoA acyltransferase 2: acaa2; acetyl-CoA acyltransferase: hadhb; acetyl-CoA acyltransferase 1: acaa1.
25) Butanoyl-CoA => Crotonoyl-CoA. Butanoyl-CoA + FAD <=> FADH2 + Crotonoyl-CoA (R01175, EC 1.3.3.6, 1.3.8.1, 1.3.8.7). Catalysed by acyl-CoA oxidase: acox3, acox1; butyryl-CoA dehydrogenase: acads; acyl-CoA dehydrogenase: acadm; short-chain 2-methylacyl-CoA dehydrogenase: acadsb.
26) Crotonoyl-CoA <=> (S)-3-Hydroxybutanoyl-CoA. (S)-3-Hydroxybutanoyl-CoA <=> Crotonoyl-CoA + H2O (R03026, EC 4.2.1.17). Catalysed by enoyl-CoA hydratase: echs1; enoyl-CoA hydratase / 3-hydroxyacyl-CoA dehydrogenase / 3,2-trans-enoyl-CoA isomerase: ehhadh; enoyl-CoA hydratase / long-chain 3-hydroxyacyl-CoA dehydrogenase: hadhab, hadhaa.
27) (S)-3-Hydroxybutanoyl-CoA <=> Acetoacetyl-CoA. (S)-3-Hydroxybutanoyl-CoA + NAD+ <=> Acetoacetyl-CoA + NADH + H+ (R01975, EC 1.1.1.35). Catalysed by 3-hydroxyacyl-CoA dehydrogenase: hadh; enoyl-CoA hydratase / 3-hydroxyacyl-CoA dehydrogenase / 3,2-trans-enoyl-CoA isomerase: ehhadh.
28) Acetoacetyl-CoA <=> Acetyl-CoA. 2 Acetyl-CoA <=> CoA + Acetoacetyl-CoA (R00238, EC 2.3.1.16, 2.3.1.9). Catalysed by acetyl-CoA C-acetyltransferase: acat1, acat2; acetyl-CoA acyltransferase 2: acaa2; acetyl-CoA acyltransferase: hadhb; acetyl-CoA acyltransferase 1: acaa1.

Further reactions:
- Hexadecanoic acid <=> Palmitoyl-CoA. ATP + Hexadecanoic acid + CoA <=> AMP + Palmitoyl-CoA + Diphosphate (R01280, EC 6.2.1.3). Catalysed by long-chain-fatty-acid---CoA ligase: acsl5 (134061895), acsl3b (134062944), acsl1a (134067901), acsl4a (134068502), 134068708, acsl6 (134079911), acsl4b (134080420), acsl2 (134088569), acsl3a (134099447); long-chain-fatty-acid---CoA ligase: acsbg1 (134093511), acsbg2 (134101780).
- L-Palmitoylcarnitine => Palmitoyl-CoA. Palmitoyl-CoA + L-Carnitine <=> CoA + L-Palmitoylcarnitine (R01923, EC 2.3.1.21). Catalysed by carnitine O-palmitoyltransferase 1, liver isoform: cpt1a2b (134076891), cpt1ab (134093523), cpt1b (134093779), 134095144; carnitine O-palmitoyltransferase 2: cpt2 (134102654).
- Glutaryl-CoA => Crotonoyl-CoA. Glutaryl-CoA + FAD <=> FADH2 + Crotonoyl-CoA + CO2 (R02487, EC 1.3.8.6). Catalysed by glutaryl-CoA dehydrogenase: 134076698, gcdha (134094617).
- cis,cis-3,6-Dodecadienoyl-CoA <=> trans,cis-Lauro-2,6-dienoyl-CoA (R04756, EC 5.3.3.8). Catalysed by enoyl-CoA hydratase / 3-hydroxyacyl-CoA dehydrogenase / 3,2-trans-enoyl-CoA isomerase: ehhadh.
- Primary alcohol <=> Aldehyde. Primary alcohol + NAD+ <=> Aldehyde + NADH + H+ (R00623, EC 1.1.1.1). Catalysed by S-(hydroxymethyl)glutathione dehydrogenase / alcohol dehydrogenase: 134070926, 134095401, 134095759.
- Aldehyde <=> Fatty acid. Aldehyde + NAD+ + H2O <=> Fatty acid + NADH + H+ (R00631, EC 1.2.1.3). Catalysed by aldehyde dehydrogenase (NAD+): 134059817, aldh16a1 (134076886), 134099439; aldehyde dehydrogenase family 9 member A1: aldh9a1b (134070500), 134102647, 134102650; aldehyde dehydrogenase family 7 member A1: aldh7a1 (134101440).
- Fatty acid => omega-Hydroxy fatty acid. Fatty acid + Oxygen + [Reduced NADPH---hemoprotein reductase] <=> omega-Hydroxy fatty acid + [Oxidized NADPH---hemoprotein reductase] + H2O (R01348, EC 1.14.14.80). Catalysed by long-chain fatty acid omega-monooxygenase: cyp2u1 (134075179).

Modules complete in this genome:
- beta-Oxidation, acyl-CoA synthesis (M00086)
- beta-Oxidation (M00087)
